One subsystem of EMBL GEMs Deinococcus maricopensis DSM 21211, a genome-scale metabolic model of Deinococcus maricopensis DSM 21211: 44 reactions and 19 genes.
The model file names no subsystems; reactions are grouped by the subsystem or pathway that their identifiers have in BiGG, VMH, KEGG or MetaCyc, so a group may be only a fragment of its pathway.

1. Acetyl-CoA C-acyltransferase (decanoyl-CoA) (r), EC 2.3.1.9
   3-Oxododecanoyl-CoA + Coenzyme A -> Acetyl-CoA + Decanoyl-CoA (n-C10:0CoA)  (cytosol)
   Genes: WP_013556603.1 or WP_013557438.1

2. Acetyl-CoA C-acetyltransferase, EC 2.3.1.9
   2 Acetyl-CoA <-> Acetoacetyl-CoA + Coenzyme A  (cytosol)
   Genes: WP_013556270.1 or WP_013556340.1 or WP_013556603.1 or WP_013557438.1

3. 3-hydroxyacyl-CoA dehydrogenase (acetoacetyl-CoA), EC 1.1.1.35
   Acetoacetyl-CoA + H+ + Nicotinamide adenine dinucleotide - reduced <-> (S)-3-Hydroxybutanoyl-CoA + Nicotinamide adenine dinucleotide  (cytosol)
   Genes: WP_013556338.1

4. 3-hydroxyacyl-CoA dehydratase (3-hydroxybutanoyl-CoA), EC 4.2.1.55
   (S)-3-Hydroxybutanoyl-CoA <-> Crotonoyl-CoA + H2O  (cytosol)
   Genes: WP_013555544.1 or WP_013556928.1 or WP_013557669.1 or WP_013557763.1 or WP_013558229.1

5. Acyl-CoA dehydrogenase (butanoyl-CoA), EC 1.3.99.3
   Butanoyl-CoA + Flavin adenine dinucleotide oxidized <-> Crotonoyl-CoA + Flavin adenine dinucleotide reduced  (cytosol)
   Genes: WP_013556383.1 or WP_013557687.1 or WP_013557690.1

6. 3-hydroxyacyl-CoA dehydrogenase (acetoacetyl-CoA), EC 1.1.1.35
   (S)-3-Hydroxybutanoyl-CoA + Nicotinamide adenine dinucleotide -> Acetoacetyl-CoA + H+ + Nicotinamide adenine dinucleotide - reduced  (cytosol)
   Genes: WP_013555544.1

7. Acetyl-CoA C-acyltransferase (butanoyl-CoA) (r), EC 2.3.1.9
   Acetyl-CoA + Butanoyl-CoA <-> 3-Oxohexanoyl-CoA + Coenzyme A  (cytosol)
   Genes: WP_013556340.1 or WP_013556603.1 or WP_013557438.1

8. 3-hydroxyacyl-CoA dehydrogenase (3-oxohexanoyl-CoA), EC 1.1.1.35
   3-Oxohexanoyl-CoA + H+ + Nicotinamide adenine dinucleotide - reduced <-> (S)-3-Hydroxyhexanoyl-CoA + Nicotinamide adenine dinucleotide  (cytosol)
   Genes: WP_013556338.1 or WP_013557439.1

9. 3-hydroxyacyl-CoA dehydratase (3-hydroxyhexanoyl-CoA), EC 4.2.1.74
   (S)-3-Hydroxyhexanoyl-CoA <-> H2O + Trans-Hex-2-enoyl-CoA  (cytosol)
   Genes: WP_013556928.1 or WP_013557669.1 or WP_013557763.1 or WP_013558229.1

10. Acyl-CoA dehydrogenase (hexanoyl-CoA), EC 1.3.99.3
   Flavin adenine dinucleotide oxidized + Hexanoyl-CoA (n-C6:0CoA) <-> Flavin adenine dinucleotide reduced + Trans-Hex-2-enoyl-CoA  (cytosol)
   Genes: WP_013556383.1 or WP_013557687.1 or WP_013557690.1

11. Acetyl-CoA C-acyltransferase (hexanoyl-CoA) (r), EC 2.3.1.9
   Acetyl-CoA + Hexanoyl-CoA (n-C6:0CoA) <-> 3-Oxooctanoyl-CoA + Coenzyme A  (cytosol)
   Genes: WP_013556603.1 or WP_013557438.1

12. 3-hydroxyacyl-CoA dehydrogenase (3-oxooctanoyl-CoA), EC 1.1.1.35
   3-Oxooctanoyl-CoA + H+ + Nicotinamide adenine dinucleotide - reduced <-> (S)-3-Hydroxyoctanoyl-CoA + Nicotinamide adenine dinucleotide  (cytosol)
   Genes: WP_013556338.1 or WP_013557439.1

13. 3-hydroxyacyl-CoA dehydratase (3-hydroxyoctanoyl-CoA), EC 4.2.1.74
   (S)-3-Hydroxyoctanoyl-CoA <-> H2O + Trans-Oct-2-enoyl-CoA  (cytosol)
   Genes: WP_013556928.1 or WP_013557669.1 or WP_013557763.1 or WP_013558229.1

14. Acyl-CoA dehydrogenase (octanoyl-CoA), EC 1.3.99.3
   Flavin adenine dinucleotide oxidized + Octanoyl-CoA (n-C8:0CoA) <-> Flavin adenine dinucleotide reduced + Trans-Oct-2-enoyl-CoA  (cytosol)
   Genes: WP_013556383.1 or WP_013557687.1

15. Acetyl-CoA C-acyltransferase (octanoyl-CoA) (r), EC 2.3.1.9
   Acetyl-CoA + Octanoyl-CoA (n-C8:0CoA) <-> 3-Oxodecanoyl-CoA + Coenzyme A  (cytosol)
   Genes: WP_013556603.1 or WP_013557438.1

16. 3-hydroxyacyl-CoA dehydrogenase (3-oxodecanoyl-CoA), EC 1.1.1.35
   3-Oxodecanoyl-CoA + H+ + Nicotinamide adenine dinucleotide - reduced <-> (S)-3-Hydroxydecanoyl-CoA + Nicotinamide adenine dinucleotide  (cytosol)
   Genes: WP_013556338.1 or WP_013557439.1

17. 3-hydroxyacyl-CoA dehydratase (3-hydroxydecanoyl-CoA), EC 4.2.1.74
   (S)-3-Hydroxydecanoyl-CoA <-> Trans-Dec-2-enoyl-CoA + H2O  (cytosol)
   Genes: WP_013556928.1 or WP_013557669.1 or WP_013557763.1 or WP_013558229.1

18. Acyl-CoA dehydrogenase (decanoyl-CoA), EC 1.3.99.3
   Decanoyl-CoA (n-C10:0CoA) + Flavin adenine dinucleotide oxidized <-> Trans-Dec-2-enoyl-CoA + Flavin adenine dinucleotide reduced  (cytosol)
   Genes: WP_013556383.1 or WP_013557687.1

19. Acetyl-CoA C-acyltransferase (dodecanoyl-CoA) (r), EC 2.3.1.9
   Acetyl-CoA + Dodecanoyl-CoA (n-C12:0CoA) <-> 3-Oxotetradecanoyl-CoA + Coenzyme A  (cytosol)
   Genes: WP_013556603.1 or WP_013557438.1

20. 3-hydroxyacyl-CoA dehydrogenase (3-oxotetradecanoyl-CoA), EC 1.1.1.35
   3-Oxotetradecanoyl-CoA + H+ + Nicotinamide adenine dinucleotide - reduced <-> (S)-3-Hydroxytetradecanoyl-CoA + Nicotinamide adenine dinucleotide  (cytosol)
   Genes: WP_013556338.1 or WP_013557439.1

21. 3-hydroxyacyl-CoA dehydratase (3-hydroxytetradecanoyl-CoA), EC 4.2.1.74
   (S)-3-Hydroxytetradecanoyl-CoA <-> H2O + Trans-Tetradec-2-enoyl-CoA  (cytosol)
   Genes: WP_013556928.1 or WP_013557669.1 or WP_013557763.1 or WP_013558229.1

22. Acyl-CoA dehydrogenase (tetradecanoyl-CoA), EC 1.3.99.3
   Flavin adenine dinucleotide oxidized + Tetradecanoyl-CoA (n-C14:0CoA) <-> Flavin adenine dinucleotide reduced + Trans-Tetradec-2-enoyl-CoA  (cytosol)
   Genes: WP_013556383.1 or WP_013557687.1

23. 3-cis-2-trans-enoyl-CoA isomerase, EC 5.3.3.8
   Tetradecenoyl-CoA (n-C14:1CoA) <-> Trans-Tetradec-2-enoyl-CoA  (cytosol)
   Genes: WP_013556928.1 or WP_013557669.1 or WP_013558229.1

24. Acetyl-CoA C-acyltransferase (tetradecanoyl-CoA) (r), EC 2.3.1.9
   Acetyl-CoA + Tetradecanoyl-CoA (n-C14:0CoA) <-> 3-Oxohexadecanoyl-CoA + Coenzyme A  (cytosol)
   Genes: WP_013556603.1 or WP_013557438.1

25. 3-hydroxyacyl-CoA dehydrogenase (3-oxohexadecanoyl-CoA), EC 1.1.1.35
   3-Oxohexadecanoyl-CoA + H+ + Nicotinamide adenine dinucleotide - reduced <-> (S)-3-Hydroxyhexadecanoyl-CoA + Nicotinamide adenine dinucleotide  (cytosol)
   Genes: WP_013556338.1 or WP_013557439.1

26. 3-hydroxyacyl-CoA dehydratase (3-hydroxyhexadecanoyl-CoA), EC 4.2.1.74
   (S)-3-Hydroxyhexadecanoyl-CoA <-> H2O + Trans-Hexadec-2-enoyl-CoA  (cytosol)
   Genes: WP_013556928.1 or WP_013557669.1 or WP_013557763.1 or WP_013558229.1

27. Acyl-CoA dehydrogenase (hexadecanoyl-CoA), EC 1.3.99.3
   Flavin adenine dinucleotide oxidized + Palmitoyl-CoA (n-C16:0CoA) <-> Flavin adenine dinucleotide reduced + Trans-Hexadec-2-enoyl-CoA  (cytosol)
   Genes: WP_013556383.1 or WP_013557687.1

28. 3-cis-2-trans-enoyl-CoA isomerase, EC 5.3.3.8
   Hexadecenoyl-CoA (n-C16:1CoA) <-> Trans-Hexadec-2-enoyl-CoA  (cytosol)
   Genes: WP_013556928.1 or WP_013557669.1 or WP_013558229.1

29. Acetyl-CoA acyltransferase (hexadecanoyl-CoA), (r)
   3-Oxooctadecanoyl-CoA + Coenzyme A <-> Acetyl-CoA + Palmitoyl-CoA (n-C16:0CoA)  (cytosol)
   Genes: WP_013556603.1

30. Acetyl-CoA carboxylase, EC 6.4.1.2
   Acetyl-CoA + ATP + Bicarbonate -> ADP + H+ + Malonyl-CoA + Phosphate  (cytosol)

31. Malonyl-CoA-ACP transacylase, EC 2.3.1.86
   Acyl carrier protein + Malonyl-CoA <-> Coenzyme A + Malonyl-[acyl-carrier protein]  (cytosol)
   Genes: WP_013558344.1 or (WP_013558342.1 and WP_013558344.1)

32. Beta-ketoacyl-ACP synthase, EC 2.3.1.86
   Acetyl-ACP + H+ + Malonyl-[acyl-carrier protein] -> Acyl carrier protein + Acetoacetyl-ACP + CO2  (cytosol)
   Genes: WP_013558341.1 or WP_013558345.1

33. Acetyl-CoA ACP transacylase, EC 2.3.1.86
   Acyl carrier protein + Acetyl-CoA <-> Acetyl-ACP + Coenzyme A  (cytosol)
   Genes: WP_013558341.1 or WP_013558345.1

34. Beta-ketoacyl-ACP synthase (2), EC 2.3.1.180
   Acetyl-CoA + H+ + Malonyl-[acyl-carrier protein] -> Acetoacetyl-ACP + CO2 + Coenzyme A  (cytosol)
   Genes: WP_013558341.1 or WP_013558345.1

35. Malonyl-ACP decarboxylase, EC 4.1.1.87
   H+ + Malonyl-[acyl-carrier protein] -> Acetyl-ACP + CO2  (cytosol)
   Genes: WP_013558341.1 or WP_013558345.1

36. Acyl-CoA dehydrogenase (dodecanoyl-CoA), EC 1.3.99.3
   Dodecanoyl-CoA (n-C12:0CoA) + Flavin adenine dinucleotide oxidized -> Trans-Dodec-2-enoyl-CoA + Flavin adenine dinucleotide reduced  (cytosol)
   Genes: WP_013556383.1 or WP_013557687.1

37. 3-hydroxyacyl-CoA dehydratase (3-hydroxydodecanoyl-CoA), EC 4.2.1.74
   (S)-3-Hydroxydodecanoyl-CoA <-> Trans-Dodec-2-enoyl-CoA + H2O  (cytosol)
   Genes: WP_013556928.1 or WP_013557669.1 or WP_013557763.1 or WP_013558229.1

38. Acyl-CoA dehydrogenase (octadecanoyl-CoA)
   Flavin adenine dinucleotide oxidized + Stearoyl-CoA (n-C18:0CoA) <-> Flavin adenine dinucleotide reduced + Trans-Octadec-2-enoyl-CoA  (cytosol)
   Genes: WP_013556383.1 or WP_013557687.1

39. 3-cis-2-trans-enoyl-CoA isomerase, EC 5.3.3.8
   Octadecenoyl-CoA (n-C18:1CoA) <-> Trans-Octadec-2-enoyl-CoA  (cytosol)
   Genes: WP_013556928.1 or WP_013557669.1 or WP_013558229.1

40. 3-hydroxyacyl-CoA dehydratase (3-hydroxyoctadecanoyl-CoA), EC 4.2.1.134
   (S)-3-Hydroxyoctadecanoyl-CoA <-> H2O + Trans-Octadec-2-enoyl-CoA  (cytosol)
   Genes: WP_013556928.1 or WP_013557669.1 or WP_013558229.1

41. 3-hydroxyacyl-CoA dehydrogenase (3-oxododecanoyl-CoA), EC 1.1.1.35
   3-Oxododecanoyl-CoA + H+ + Nicotinamide adenine dinucleotide - reduced <-> (S)-3-Hydroxydodecanoyl-CoA + Nicotinamide adenine dinucleotide  (cytosol)
   Genes: WP_013556338.1 or WP_013557439.1

42. 3-hydroxyacyl-CoA dehydrogenase (3-oxooctadecanoyl-CoA), peroxisomal, EC 1.1.1.35
   3-Oxooctadecanoyl-CoA + H+ + Nicotinamide adenine dinucleotide - reduced <-> (S)-3-Hydroxyoctadecanoyl-CoA + Nicotinamide adenine dinucleotide  (cytosol)
   Genes: WP_013556338.1

43. CDP-Diacylglycerol pyrophostatase (Ecoli)
   H2O + 0.02 CDPdiacylglycerol (E coli) -> CMP + 2 H+ + 0.02 Phosphatidate (E.coli)  (cytosol)

44. CDP-Diacylglycerol synthetase (Ecoli)
   CTP + H+ + 0.02 Phosphatidate (E.coli) <-> Diphosphate + 0.02 CDPdiacylglycerol (E coli)  (cytosol)
   Genes: WP_013557782.1

Subsystem: Membrane Lipid Metabolism